Pathway: Pentose phosphate pathway - Erythrobacter aureus
KEGG pathway err00030
Organism: Erythrobacter aureus (Prokaryotes > Bacteria > Alphaproteobacteria > Erythrobacter)
Derived from the reference map by orthology, which does not show that the pathway is active here.
Only part of this genome's gene assignments is listed here.
Class: Metabolism > Carbohydrate metabolism

Pentose phosphate pathway, non-oxidative phase, fructose-6P => ribose-5P (module M00007, complete in this genome)
1) D-Fructose 6-phosphate + D-Glyceraldehyde 3-phosphate <=> D-Erythrose 4-phosphate + D-Xylulose 5-phosphate (R01067, EC 2.2.1.1). Catalysed by transketolase: tkt (DVR09_08900).
2) D-Erythrose 4-phosphate + D-Fructose 6-phosphate <=> Sedoheptulose 7-phosphate + D-Glyceraldehyde 3-phosphate. Sedoheptulose 7-phosphate + D-Glyceraldehyde 3-phosphate <=> D-Erythrose 4-phosphate + D-Fructose 6-phosphate (R08575, EC 2.2.1.2). Catalysed by transaldolase: fsa (DVR09_12520).
3) Sedoheptulose 7-phosphate + D-Glyceraldehyde 3-phosphate <=> D-Ribose 5-phosphate + D-Xylulose 5-phosphate (R01641, EC 2.2.1.1). Catalysed by transketolase: tkt.
4) D-Xylulose 5-phosphate <=> D-Ribulose 5-phosphate. D-Ribulose 5-phosphate <=> D-Xylulose 5-phosphate (R01529, EC 5.1.3.1). Catalysed by ribulose-phosphate 3-epimerase: DVR09_02045.
5) D-Ribulose 5-phosphate <=> D-Ribose 5-phosphate. D-Ribose 5-phosphate <=> D-Ribulose 5-phosphate (R01056, EC 5.3.1.6). Catalysed by ribose 5-phosphate isomerase B: DVR09_09375.

Entner-Doudoroff pathway, glucose-6P => glyceraldehyde-3P + pyruvate (module M00008, complete in this genome)
1) beta-D-Glucose 6-phosphate => D-Glucono-1,5-lactone 6-phosphate. beta-D-Glucose 6-phosphate + NADP+ <=> D-Glucono-1,5-lactone 6-phosphate + NADPH + H+ (R02736, EC 1.1.1.363, 1.1.1.49). Catalysed by glucose-6-phosphate 1-dehydrogenase: zwf (DVR09_05265).
2) D-Glucono-1,5-lactone 6-phosphate => 6-Phospho-D-gluconate. D-Glucono-1,5-lactone 6-phosphate + H2O <=> 6-Phospho-D-gluconate (R02035, EC 3.1.1.31). Catalysed by 6-phosphogluconolactonase: DVR09_04900.
3) 6-Phospho-D-gluconate => 2-Dehydro-3-deoxy-6-phospho-D-gluconate. 6-Phospho-D-gluconate <=> 2-Dehydro-3-deoxy-6-phospho-D-gluconate + H2O (R02036, EC 4.2.1.12). Catalysed by phosphogluconate dehydratase: DVR09_05260.
4) 2-Dehydro-3-deoxy-6-phospho-D-gluconate <=> D-Glyceraldehyde 3-phosphate + Pyruvate (R05605, EC 4.1.2.14). Catalysed by 2-dehydro-3-deoxyphosphogluconate aldolase / (4S)-4-hydroxy-2-oxoglutarate aldolase: eda (DVR09_05250).

Pentose phosphate pathway (Pentose phosphate cycle) (module M00004, partly present)
1) beta-D-Glucose 6-phosphate => D-Glucono-1,5-lactone 6-phosphate. Reaction R02736 (zwf), as in step 1 of module M00008. Alternatively: beta-D-Glucose 6-phosphate + NAD+ <=> D-Glucono-1,5-lactone 6-phosphate + NADH + H+ (R10907, EC 1.1.1.363). Catalysed by glucose-6-phosphate 1-dehydrogenase: zwf.
2) D-Glucono-1,5-lactone 6-phosphate => 6-Phospho-D-gluconate. Reaction R02035 (DVR09_04900), as in step 2 of module M00008.
3) 6-Phospho-D-gluconate => D-Ribulose 5-phosphate. Reaction R01528 or R10221.
4) D-Ribulose 5-phosphate <=> D-Xylulose 5-phosphate. Reaction R01529 (DVR09_02045), as in step 4 of module M00007.
5) From the product of step 3: D-Ribulose 5-phosphate <=> D-Ribose 5-phosphate. Reaction R01056 (DVR09_09375), as in step 5 of module M00007.
6) D-Ribose 5-phosphate + D-Xylulose 5-phosphate <=> Sedoheptulose 7-phosphate + D-Glyceraldehyde 3-phosphate. Reaction R01641 (tkt), as in step 3 of module M00007.
7) Sedoheptulose 7-phosphate + D-Glyceraldehyde 3-phosphate <=> D-Erythrose 4-phosphate + D-Fructose 6-phosphate. Reaction R08575 (fsa), as in step 2 of module M00007.
8) D-Erythrose 4-phosphate + D-Xylulose 5-phosphate <=> D-Fructose 6-phosphate + D-Glyceraldehyde 3-phosphate. Reaction R01067 (tkt), as in step 1 of module M00007.
9) D-Fructose 6-phosphate <=> alpha-D-Glucose 6-phosphate. alpha-D-Glucose 6-phosphate <=> D-Fructose 6-phosphate (R13199, EC 5.3.1.9). Catalysed by glucose-6-phosphate isomerase: DVR09_12075.
10) alpha-D-Glucose 6-phosphate <=> beta-D-Glucose 6-phosphate (R02739, EC 5.3.1.9). Catalysed by glucose-6-phosphate isomerase: DVR09_12075.

Further reactions
  D-Fructose 6-phosphate => D-Fructose 1,6-bisphosphate. ATP + D-Fructose 6-phosphate <=> ADP + D-Fructose 1,6-bisphosphate (R00756, EC 2.7.1.11). Catalysed by 6-phosphofructokinase 2: DVR09_03895.
  D-Fructose 1,6-bisphosphate <=> D-Glyceraldehyde 3-phosphate. D-Fructose 1,6-bisphosphate <=> Glycerone phosphate + D-Glyceraldehyde 3-phosphate (R01068, EC 4.1.2.13). Catalysed by fructose-bisphosphate aldolase, class I: DVR09_08925.
  D-Ribose 5-phosphate <=> 5-Phospho-alpha-D-ribose 1-diphosphate. ATP + D-Ribose 5-phosphate <=> AMP + 5-Phospho-alpha-D-ribose 1-diphosphate (R01049, EC 2.7.6.1). Catalysed by ribose-phosphate pyrophosphokinase: DVR09_03290.
  2-Dehydro-3-deoxy-D-gluconate => 2-Dehydro-3-deoxy-6-phospho-D-gluconate. ATP + 2-Dehydro-3-deoxy-D-gluconate <=> ADP + 2-Dehydro-3-deoxy-6-phospho-D-gluconate (R01541, EC 2.7.1.45). Catalysed by 2-dehydro-3-deoxygluconokinase: DVR09_14155.
  D-Fructose 1,6-bisphosphate => D-Fructose 6-phosphate. D-Fructose 1,6-bisphosphate + H2O <=> D-Fructose 6-phosphate + Orthophosphate (R00762, EC 3.1.3.11). Catalysed by fructose-1,6-bisphosphatase II / sedoheptulose-1,7-bisphosphatase: glpX (DVR09_03285).
  alpha-D-Glucose 6-phosphate <=> beta-D-Fructose 6-phosphate (R02740, EC 5.3.1.9). Catalysed by glucose-6-phosphate isomerase: DVR09_12075.
  D-Glycerate => 2-Phospho-D-glycerate. D-Glycerate + ATP <=> 2-Phospho-D-glycerate + ADP (R08572, EC 2.7.1.165). Catalysed by glycerate 2-kinase: DVR09_01085.

Modules complete in this genome
  Glucuronate degradation, glucuronate => pyruvate + glyceraldehyde-3P (M00061)
  PRPP biosynthesis, ribose-5P => PRPP (M00005)
  Pentose phosphate pathway, non-oxidative phase, fructose-6P => ribose-5P (M00007)
  Entner-Doudoroff pathway, glucose-6P => glyceraldehyde-3P + pyruvate (M00008)
